A KEGG organism pathway
Organism: Acidocella sp. MX-AZ03 (Prokaryotes > Bacteria > Alphaproteobacteria > Acidocella)
Genes are placed on KEGG's reference pathway by orthology. The organism may not use every step.

Reactions
- Urea => CO2. Urea + H2O <=> CO2 + 2 Ammonia (R00131, EC 3.5.1.5). Catalysed by urease subunit alpha: ureC (GT370_02810); urease subunit beta: GT370_03340; urease subunit gamma: GT370_03335; urease subunit gamma/beta: GT370_02815.
- Urea-1-carboxylate => CO2. Urea-1-carboxylate + H2O <=> 2 CO2 + 2 Ammonia (R00005, EC 3.5.1.54). Catalysed by allophanate hydrolase: atzF (GT370_14750).
- Urea => HCO3-. Urea + 2 H2O <=> HCO3- + 2 Ammonia (R13420, EC 3.5.1.5). Catalysed by urease subunit alpha: ureC; urease subunit beta: GT370_03340; urease subunit gamma: GT370_03335; urease subunit gamma/beta: GT370_02815.
- Biuret => Urea-1-carboxylate. Biuret + H2O <=> Urea-1-carboxylate + Ammonia (R05563, EC 3.5.1.84). Catalysed by biuret amidohydrolase: GT370_13070.
- Carboxyguanidine + H2O <=> Urea-1-carboxylate + Ammonia (R13628, EC 3.5.1.140). Catalysed by carboxyguanidine deiminase: GT370_14725; carboxyguanidine deiminase: GT370_14730.
- Triuret + H2O <=> 1-Carboxybiuret + Ammonia (R13636, EC 3.5.2.-). Catalysed by triuret hydrolase: GT370_13005.

This pathway is Atrazine degradation - Acidocella sp. MX-AZ03.
KEGG pathway acim00791
Class: Metabolism > Xenobiotics biodegradation and metabolism
